A KEGG organism pathway
Organism: Labrenzia sp. THAF35 (Prokaryotes > Bacteria > Alphaproteobacteria > Labrenzia)
Projected from a reference pathway through KEGG orthologs, so not all of it need apply to this organism.

Genes:
  mfd (FIU93_20010): Transcription-repair-coupling factor [K03723; EC 5.6.2.4]
  uvrA (FIU93_20770): UvrABC system protein A [K03701]
  uvrB (FIU93_13470): UvrABC system protein B [K03702]
  uvrC (FIU93_13210): UvrABC system protein C [K03703]
  uvrD (FIU93_14905): DNA helicase II [K03657; EC 5.6.2.4]
  pcrA (FIU93_17725): ATP-dependent DNA helicase PcrA [K03657; EC 5.6.2.4]
  polA (FIU93_05505): DNA polymerase I [K02335; EC 2.7.7.7]
  ligA (FIU93_14900): DNA ligase [K01972; EC 6.5.1.2]

Name of this pathway: Nucleotide excision repair - Labrenzia sp. THAF35
KEGG pathway labt03420
Class: Genetic Information Processing > Replication and repair

Nucleotide excision repair (NER) is a mechanism to recognize and repair bulky DNA damage caused by compounds, environmental carcinogens, and exposure to UV-light. In humans hereditary defects in the NER pathway are linked to at least three diseases: xeroderma pigmentosum (XP), Cockayne syndrome (CS), and trichothiodystrophy (TTD). The repair of damaged DNA involves at least 30 polypeptides within two different sub-pathways of NER known as transcription-coupled repair (TCR-NER) and global genome repair (GGR-NER). TCR refers to the expedited repair of lesions located in the actively transcribed strand of genes by RNA polymerase II (RNAP II). In GGR-NER the first step of damage recognition involves XPC-hHR23B complex together with XPE complex (in prokaryotes, uvrAB complex). The following steps of GGR-NER and TCR-NER are similar.
